MapMan bin: Protein translocation > chloroplast > outer envelope insertion system
Species: Setaria viridis
Database: MapMan bin assignment (PLAZA 5.0)
Identifier: 23.1.1
Parent bin: Protein translocation > chloroplast
Child terms with annotated genes: Protein translocation > chloroplast > outer envelope insertion system > chaperone (AKR2) (3)

Protein translocation > chloroplast > outer envelope insertion system > chaperone (AKR2) (3):
- LOC117838106 (ankyrin repeat domain-containing protein 2A)
- LOC117842927 (ankyrin repeat domain-containing protein 2A)
- LOC117860943 (ankyrin repeat domain-containing protein 2A)
